Protein biosynthesis > translation initiation > mRNA loading > eIF4F mRNA unwinding complex > component eIF4G
Digitaria exilis, MapMan bin assignment (PLAZA 5.0)

Identifier: 17.4.2.3.2
Parent bin: Protein biosynthesis > translation initiation > mRNA loading > eIF4F mRNA unwinding complex

Genes assigned to this bin (2):
- Dexi2A01G0029880
- Dexi2B01G0028790
